# Benzoate degradation - Paraclostridium sordellii
KEGG pathway psor00362
Organism: Paraclostridium sordellii (Prokaryotes > Bacteria > Clostridia > Paraclostridium)
Genes are placed on KEGG's reference pathway by orthology. The organism may not use every step.
Only part of this genome's gene assignments is listed here.
Class: Metabolism > Xenobiotics biodegradation and metabolism

[Reactions]
  Glutaconyl-1-CoA => Crotonoyl-CoA. Glutaconyl-1-CoA <=> Crotonoyl-CoA + CO2 (R03028, EC 1.3.8.6, 7.2.4.5). Catalysed by carboxybiotin decarboxylase: RSJ16_06810, RSJ16_12825.
